Organism: Gillisella taibaishanensis. Proteins placed by automatic annotation (unreviewed entries).

Member: preQ1 synthase (EC 1.7.1.13). Genes: queF (BJF91_20015, A0A1Q9A496)
  7-aminomethyl-7-carbaguanine + 2 NADP(+) = 7-cyano-7-carbaguanine + 2 NADPH + 3 H(+) [RHEA:13409]
Member: tRNA-guanosine(34) preQ1 transglycosylase (EC 2.4.2.29). Genes: tgt (BJF91_10040, A0A1Q9AB16)
  7-aminomethyl-7-carbaguanine + guanosine(34) in tRNA = 7-aminomethyl-7-carbaguanosine(34) in tRNA + guanine [RHEA:24104]
Member: S-adenosylmethionine:tRNA ribosyltransferase-isomerase (EC 2.4.99.17). Genes: queA (BJF91_10035, A0A1Q9AB18)
  7-aminomethyl-7-carbaguanosine(34) in tRNA + S-adenosyl-L-methionine = epoxyqueuosine(34) in tRNA + adenine + L-methionine + 2 H(+) [RHEA:32155]
Member: epoxyqueuosine reductase (EC 1.17.99.6). Genes: queG (BJF91_06630, A0A1Q9A978)
  epoxyqueuosine(34) in tRNA + AH2 = queuosine(34) in tRNA + A + H2O [RHEA:32159]

Pathway: tRNA-queuosine biosynthesis (trna modification) in Gillisella taibaishanensis.
